Secondary metabolism > phenolics > flavonoid biosynthesis > isoflavonoids > isoflavone synthase
Oryza sativa Japonica Group, MapMan bin assignment (MapMan store resource 541)

Identifier: 9.2.2.9.1
Parent bin: Secondary metabolism > phenolics > flavonoid biosynthesis > isoflavonoids

Genes assigned to this bin (1):
- LOC4341526 (cytochrome P450 93A3)
